D-alanine biosynthesis in Pseudoleptotrichia goodfellowii F0264

Class: Amino-acid biosynthesis. Proteins placed by automatic annotation (unreviewed entries).

Sub-pathway: D-alanine from L-alanine
Step 1 of 1: alanine racemase (EC 5.1.1.1). Genes: alr (HMPREF0554_0463, D0GKX5)
  L-alanine = D-alanine [RHEA:20249]
